Organism: Amycolatopsis rhizosphaerae. Proteins placed by automatic annotation (unreviewed entries).

Member: cytochrome-c oxidase (EC 7.1.1.9). Genes: ctaD (FNH05_36165, A0A557ZZ39), ctaD (FNH05_27840, A0A558B6C2), ctaD (FNH05_26775, A0A558BC23), ctaD (FNH05_07855, A0A558D729)
  4 Fe(II)-[cytochrome c] + O2 + 8 H(+)(in) = 4 Fe(III)-[cytochrome c] + 2 H2O + 4 H(+)(out) [RHEA:11436]

Pathway: oxidative phosphorylation (energy metabolism) in Amycolatopsis rhizosphaerae.
